Pathway: Lipoic acid metabolism - Liquorilactobacillus hordei
KEGG pathway lhw00785
Organism: Liquorilactobacillus hordei (Prokaryotes > Bacteria > Bacilli > Liquorilactobacillus)
The steps and any description are KEGG's general ones. This genome's genes are matched to them by orthology.
Class: Metabolism > Metabolism of cofactors and vitamins

Pyruvate oxidation, pyruvate => acetyl-CoA (module M00307, complete in this genome)
1) Pyruvate + Thiamin diphosphate => 2-(alpha-Hydroxyethyl)thiamine diphosphate. Pyruvate + Thiamin diphosphate <=> 2-(alpha-Hydroxyethyl)thiamine diphosphate + CO2 (R00014, EC 1.2.4.1). Catalysed by pyruvate dehydrogenase E1 component subunit alpha: BSQ49_00265; pyruvate dehydrogenase E1 component subunit beta: BSQ49_00270.
2) 2-(alpha-Hydroxyethyl)thiamine diphosphate + Enzyme N6-(lipoyl)lysine <=> [Dihydrolipoyllysine-residue acetyltransferase] S-acetyldihydrolipoyllysine + Thiamin diphosphate (R03270, EC 1.2.4.1). Catalysed by pyruvate dehydrogenase E1 component subunit alpha: BSQ49_00265; pyruvate dehydrogenase E1 component subunit beta: BSQ49_00270.
3) [Dihydrolipoyllysine-residue acetyltransferase] S-acetyldihydrolipoyllysine => Acetyl-CoA + Enzyme N6-(dihydrolipoyl)lysine. Acetyl-CoA + Enzyme N6-(dihydrolipoyl)lysine <=> CoA + [Dihydrolipoyllysine-residue acetyltransferase] S-acetyldihydrolipoyllysine (R02569, EC 2.3.1.12). Catalysed by pyruvate dehydrogenase E2 component (dihydrolipoyllysine-residue acetyltransferase): BSQ49_09680, BSQ49_00275.
* Alternative to steps 1-3: Pyruvate => Acetyl-CoA. Pyruvate + CoA + NAD+ <=> Acetyl-CoA + CO2 + NADH + H+ (R00209, EC 1.2.1.104). Catalysed by pyruvate dehydrogenase E1 component subunit alpha: BSQ49_00265; pyruvate dehydrogenase E1 component subunit beta: BSQ49_00270; dihydrolipoyl dehydrogenase: BSQ49_00280, BSQ49_09695; pyruvate dehydrogenase E2 component (dihydrolipoyllysine-residue acetyltransferase): BSQ49_09680, BSQ49_00275.
4) Enzyme N6-(dihydrolipoyl)lysine <=> Enzyme N6-(lipoyl)lysine. Enzyme N6-(dihydrolipoyl)lysine + NAD+ <=> Enzyme N6-(lipoyl)lysine + NADH + H+ (R07618, EC 1.8.1.4). Catalysed by dihydrolipoyl dehydrogenase: BSQ49_00280, BSQ49_09695.

Further reactions
* Dihydrolipoylprotein <=> Lipoylprotein. Dihydrolipoylprotein + NAD+ <=> Lipoylprotein + NADH + H+ (R03815, EC 1.8.1.4). Catalysed by dihydrolipoyl dehydrogenase: BSQ49_00280, BSQ49_09695.
* (R)-Lipoate => Lipoyl-AMP. ATP + (R)-Lipoate <=> Diphosphate + Lipoyl-AMP (R07770, EC 6.3.1.20). Catalysed by lipoate---protein ligase: BSQ49_00285, BSQ49_10020.
* Octanoic acid => [Lipoyl-carrier protein E2]-N6-octanoyl-L-lysine. ATP + Octanoic acid + Lipoyl-carrier protein E2 <=> [Lipoyl-carrier protein E2]-N6-octanoyl-L-lysine + AMP + Diphosphate (R12429, EC 6.3.1.20). Catalysed by lipoate---protein ligase: BSQ49_00285, BSQ49_10020.
* (R)-Lipoate => Lipoylprotein. ATP + (R)-Lipoate + Glycine cleavage system H <=> Lipoylprotein + AMP + Diphosphate (R12433, EC 6.3.1.20). Catalysed by lipoate---protein ligase: BSQ49_00285, BSQ49_10020.
* Dihydrolipoate => Dihydrolipoyl-AMP. ATP + Dihydrolipoate <=> Dihydrolipoyl-AMP + Diphosphate (R12434). Catalysed by lipoate---protein ligase: BSQ49_00285, BSQ49_10020.
* (R)-Lipoate => Enzyme N6-(lipoyl)lysine. ATP + (R)-Lipoate + Lipoyl-carrier protein E2 <=> Enzyme N6-(lipoyl)lysine + AMP + Diphosphate (R12449, EC 6.3.1.20). Catalysed by lipoate---protein ligase: BSQ49_00285, BSQ49_10020.

Modules complete in this genome
* Pyruvate oxidation, pyruvate => acetyl-CoA (M00307)
